Organism: Brachypodium distachyon
Source: MapMan bin assignment (PLAZA 5.0)

Genes assigned to this bin (4):
- LOC100838474 (protein disulfide isomerase-like 2-1)
- LOC100827673 (protein disulfide isomerase-like 2-2)
- LOC100835881 (protein disulfide isomerase-like 5-1)
- LOC100838637 (protein disulfide isomerase-like 2-3)

MapMan bin: Protein modification > cysteine disulfide formation > endoplasmic reticulum > protein disulfide isomerase (PDI-A)
Identifier: 18.12.1.5
Parent bin: Protein modification > cysteine disulfide formation > endoplasmic reticulum
